# Lysosome - Thalassobellus suaedae
KEGG pathway tsx04142
Organism: Thalassobellus suaedae (Prokaryotes > Bacteria > Bacteroidota > Thalassobellus)
Derived from the reference map by orthology, which does not show that the pathway is active here.
Only part of this genome's gene assignments is listed here.
Class: Cellular Processes > Transport and catabolism

Genes
  RHP49_13695: beta-galactosidase [K01192; EC 3.2.1.25]
  RHP49_09075: glycoside hydrolase family 2 TIM barrel-domain containing protein [K01195; EC 3.2.1.31]
  RHP49_07100: glycoside hydrolase family 30 protein [K01201; EC 3.2.1.45]
  RHP49_13535: hypothetical protein [K01201; EC 3.2.1.45]
  RHP49_11410: alpha-L-fucosidase [K01206; EC 3.2.1.51]
  RHP49_13590: alpha-L-fucosidase [K01206; EC 3.2.1.51]
  RHP49_13615: alpha-L-fucosidase [K01206; EC 3.2.1.51]
  RHP49_13775: alpha-L-fucosidase [K01206; EC 3.2.1.51]
  RHP49_07940: formylglycine-generating enzyme family protein [K13444; EC 1.8.3.7]
